# Gpc3
Organism: Rattus norvegicus
Protein name: Glypican-3

Ligands in cell-cell communication lists:
1. Fat1: listed by ConnectomeDB2025; inferred from the human pair; PMID 33420124
2. Ihh: listed by ConnectomeDB2025; inferred from the human pair; PMID 23665349
3. Lrrtm4 (Leucine-rich repeat transmembrane neuronal protein 4): listed by ConnectomeDB2025; inferred from the human pair; PMID 23911103
4. Wnt3a: listed by ConnectomeDB2025; inferred from the human pair; PMID 30963603